EMBL GEMs Paracoccus versutus DSM 582: Lysine metabolism
Organism: Paracoccus versutus DSM 582
16 reactions and 10 genes.
The model file names no subsystems; reactions are grouped by the subsystem or pathway that their identifiers have in BiGG, VMH, KEGG or MetaCyc, so a group may be only a fragment of its pathway.

reaction | equation | compartment | EC | gene rule | PMID
LYSMO: Lysine oxygenase | L-Lysine + O2 => CO2 + H+ + H2O + 5-Aminopentanamide | cytosol | 1.13.12.2 | - | -
APENTAMAH | H2O + 5-Aminopentanamide => 5-Aminopentanoate + Ammonia | cytosol | 3.5.1.30 | WP_036760142.1 | -
APTNAT: 5-aminopentanoate:2-oxoglutarate aminotransferase | 2-Oxoglutarate + 5-Aminopentanoate <=> L-Glutamate + 5-Oxopentanoate | cytosol | 2.6.1.48 | WP_036753344.1 | -
AATA: 2 aminoadipate transaminase | L-Glutamate + 2 Oxoadipate <=> 2-Oxoglutarate + L 2 Aminoadipate | cytosol | 2.6.1.39 | - | -
DLYSOXGAT: D Lysine2 oxoglutarate aminotransferase | 2-Oxoglutarate + D-Lysine <=> D-Glutamate + 6-Amino-2-oxohexanoate | cytosol | - | - | -
AOXHEXCYCL: PPD2CSPp spontaneous cyclization reaction | 6-Amino-2-oxohexanoate <=> H2O + Delta1-Piperideine-2-carboxylate | cytosol | - | - | -
1PPDCRc: L PipecolateNADP 2 oxidoreductase | H+ + NADPH + Delta1-Piperideine-2-carboxylate => NADP+ + L-Pipecolate | cytosol | 1.5.1.21 | WP_036756148.1 | -
LPCOXc: L Pipecolateoxygen 1 6 oxidoreductase | O2 + L-Pipecolate => H+ + Hydrogen peroxide + 2,3,4,5-Tetrahydropyridine-2-carboxylate | cytosol | 1.5.3.7 | WP_036760955.1 | -
AADSACYCL: AAPSAS | H+ + H2O + 2,3,4,5-Tetrahydropyridine-2-carboxylate <=> L 2 Aminoadipate 6 semialdehyde | cytosol | 1.2.1.31, 1.4.1.18 | - | -
AASAD3: L-aminoadipate-semialdehyde dehydrogenase (NADH) | H2O + NAD+ + L 2 Aminoadipate 6 semialdehyde => 2 H+ + NADH + L 2 Aminoadipate | cytosol | 1.2.1.31 | - | -
OXPTNDH: Glutarate-semialdehyde:NAD+ oxidoreductase | H2O + NAD+ + 5-Oxopentanoate => 2 H+ + NADH + Glutarate | cytosol | 1.2.1.20 | WP_036752289.1 or WP_036759195.1 | -
GLCOAS: Glutaryl-CoA synthetase | ATP + CoA + Glutarate => ADP + Phosphate + Glutaryl-CoA | cytosol | 6.2.1.6 | WP_036750260.1 | -
GLUTCOADHc: Glutaryl-CoA dehydrogenase (citosol) | FAD + H+ + Glutaryl-CoA => Crotonoyl-CoA + CO2 + FADH2 | cytosol | 1.3.99.7 | WP_036753341.1 | -
LYSRC: Lysine racemase | L-Lysine <=> D-Lysine | cytosol | 5.1.1.9 | - | -
OXOADLR: 2 Oxoadipatelipoamde 2 oxidoreductase decarboxylating and acceptor succinylating | H+ + 2 Oxoadipate + Lipoamide => CO2 + S-Glutaryldihydrolipoamide | cytosol | 1.2.4.2 | WP_036750268.1 | -
GLCOASYNT: Glutaryl CoAdihydrolipoamide S succinyltransferase | CoA + S-Glutaryldihydrolipoamide => Dihydrolipoamide + Glutaryl-CoA | cytosol | 2.3.1.61 | WP_036750265.1 | -